Prkcb
Organism: Rattus norvegicus (translated from human by orthology)
Modification: phosphorylation
Protein name: Protein kinase C beta type

Substrates and sites (the sources may list a subunit or partner of the modifying enzyme):
- Abcb1a: Ser653 [HPRD, PhosphoSite, phosphoELM]
- Add2: Ser712 [HPRD, PhosphoSite, phosphoELM]; Ser725 [HPRD, PhosphoSite, phosphoELM]
- Add3: Ser692 [HPRD, KEA, PhosphoSite, phosphoELM; PMID 17570479]
- Adra2a: Ser247 [HPRD, PhosphoSite, phosphoELM]
- Akt1: Thr308 [HPRD, PhosphoSite, phosphoELM]; Ser473 [HPRD, PhosphoSite, phosphoELM]
- Anxa1: Ser27 [SIGNOR; PMID 24103589]
- Anxa2: Ser26 [PhosphoSite]
- Aqp1: Thr157 [PhosphoSite, phosphoELM]; Thr239 [PhosphoSite, phosphoELM]
- Asgr2: Ser13 [HPRD, PhosphoSite, phosphoELM]
- Atf2: Ser322 [KEA, phosphoELM; PMID 1661585, 17570479]; Ser340 [KEA, PhosphoSite, phosphoELM; PMID 1661585, 92095966]; Ser349 [KEA, phosphoELM; PMID 1661585, 17570479]; Ser368 [KEA, PhosphoSite, phosphoELM; PMID 1661585, 92095966]
- Bdkrb2: Ser378 [HPRD, PhosphoSite, phosphoELM]
- C5ar1: Ser336 [SIGNOR; PMID 17145764]
- Canx: Ser582 [HPRD, PhosphoSite, phosphoELM]
- Casr: Thr888 [HPRD, KEA, SIGNOR; PMID 12356761, 9694886, 12409307]
- Cd5: Thr430 [SIGNOR; PMID 11123317]; Thr432 [SIGNOR; PMID 11123317]
- Chat: Thr265 [SIGNOR; PMID 12486117, 15381704]; Ser356 [SIGNOR; PMID 15381704]; Ser450 [SIGNOR; PMID 15381704]; Ser486 [SIGNOR; PMID 15381704]
- Cldn1: Thr191 [PhosphoSite]
- Cnp: Ser9 [PhosphoSite, phosphoELM]
- Cyth2: Ser392 [SIGNOR; PMID 10531036]
- Dab2: Ser24 [BEL-Large-Corpus, HPRD, KEA, PhosphoSite, SIGNOR, phosphoELM; PMID 10542228, 11812785]
- Eef1a1: Ser53 [SIGNOR; PMID 20923971]; Thr432 [HPRD, KEA, PhosphoSite, phosphoELM; PMID 17570479]
- Eef1a2: Ser53 [SIGNOR; PMID 20923971]
- Egfr: Thr679 [HPRD, KEA, PhosphoSite, phosphoELM; PMID 17570479, 7805884]
- Eif4e: Ser209 [HPRD, KEA, SIGNOR; PMID 8662663, 11463832, 11723111, 12897141, 9155017, 95301551, 9878069]
- Eif4g1: Ser1094 [PhosphoSite]
- Eif6: Thr234 [HPRD, KEA, PhosphoSite; PMID 14654845]; Ser235 [PhosphoSite, SIGNOR; PMID 14654845]
- Gabrb1: Ser434 [PhosphoSite, phosphoELM]
- Gabrb3: Ser432 [PhosphoSite]; Ser433 [PhosphoSite]
- Gap43: Ser41 [HPRD, KEA, SIGNOR; PMID 17570479, 2140056, 8694767]
- Gfap: Ser12 [HPRD, PhosphoSite, phosphoELM]; Ser15 [HPRD, PhosphoSite, phosphoELM]; Ser36 [HPRD, KEA, PhosphoSite, phosphoELM; PMID 17570479]; Ser38 [HPRD, KEA, PhosphoSite, phosphoELM; PMID 17570479]
- Ghrl: Ser41 [PhosphoSite]
- Gja1: Ser368 [HPRD, KEA, PhosphoSite, SIGNOR, phosphoELM; PMID 10871288, 15534005]
- Gjb1: Ser229 [HPRD, KEA, PhosphoSite, phosphoELM; PMID 17570479]; Ser233 [HPRD, PhosphoSite, phosphoELM]
- Glrb: Ser425 [PhosphoSite]
- Gnaz: Ser16 [HPRD, PhosphoSite, phosphoELM]; Ser27 [HPRD, PhosphoSite, phosphoELM]
- Gria4: Ser862 [HPRD, PhosphoSite, phosphoELM]
- Grin1: Ser910 [HPRD, phosphoELM]; Ser911 [HPRD, PhosphoSite, phosphoELM]
- Grin2b: Ser1303 [HPRD, KEA, PhosphoSite, SIGNOR, phosphoELM; PMID 11306676, 12147342, 8940188]; Ser1323 [HPRD, KEA, PhosphoSite, SIGNOR, phosphoELM; PMID 11306676, 17570479]
- Grm5: Ser839 [SIGNOR; PMID 15894802]; Thr840 [SIGNOR; PMID 15894802]
- Gsk3a: Ser21 [HPRD, KEA, PhosphoSite, SIGNOR, phosphoELM; PMID 11035810, 11749387, 11884598, 12054501, 18691976, 19413330, 8524413]
- Gsk3b: Ser9 [HPRD, PhosphoSite, Sparser, phosphoELM; PMID 24810255]
- Gstp1: Ser43 [SIGNOR; PMID 15604283]; Ser185 [SIGNOR; PMID 15604283]
- Hand1: Ser98 [HPRD, PhosphoSite, phosphoELM]; Thr107 [HPRD, phosphoELM]; Ser109 [HPRD, phosphoELM]
- Hes1: Ser37 [HPRD, PhosphoSite, phosphoELM]; Ser38 [HPRD, PhosphoSite, phosphoELM]
- Hspb8: Ser14 [HPRD, PhosphoSite, phosphoELM]; Thr63 [HPRD, PhosphoSite, phosphoELM]
- Ilf3: Thr660 [SIGNOR; PMID 20870937]
- Insr: Thr1376 [HPRD, PhosphoSite, phosphoELM]
- Irs1: Ser318 [PhosphoSite, phosphoELM]
- Irs2: Ser304 [PhosphoSite, Sparser; PMID 24440741]; Ser676 [PhosphoSite, Sparser; PMID 24440741]
- Kcnc1: Ser503 [PhosphoSite]
- Kcnc4: Ser15 [SIGNOR; PMID 7993631, 9649584]; Ser21 [SIGNOR; PMID 7993631, 9649584]
- Kcne1: Ser103 [PhosphoSite]
- Lmna: Ser403 [HPRD, KEA, PhosphoSite, phosphoELM; PMID 17570479]; Ser404 [HPRD, KEA, PhosphoSite, phosphoELM; PMID 17570479]; Thr416 [HPRD, KEA, PhosphoSite, phosphoELM; PMID 17570479]
- Lmnb1: Ser395 [SIGNOR; PMID 8034666]; Ser405 [SIGNOR; PMID 8034666]; Ser406 [PhosphoSite, phosphoELM]
- Mapt: Ser635 [PhosphoSite]
- Marcks: Ser152 [HPRD, KEA, PhosphoSite, SIGNOR, phosphoELM; PMID 11930178, 18767875, 20068231, 8557118, 11162562, 16116087, 17081983, 91317794, 8422248]; Ser156 [HPRD, KEA, PhosphoSite, SIGNOR, phosphoELM; PMID 11930178, 17287340, 18669648, 20068231, 8557118, 16116087, 17081983, 91317794, 8422248]; Ser160 [HPRD, PhosphoSite, phosphoELM]; Ser163 [HPRD, KEA, PhosphoSite, SIGNOR, phosphoELM; PMID 17287340, 17322306, 18212344, 18578522, 18669648, 18707149, 18767875, 19413330, 19651622, 19664995, 20058876, 20068231, 20166139, 11930178, 17081983, 8557118, 91317794, 8422248]
- Mfn1: Ser86 [PhosphoSite, SIGNOR; PMID 30659190]
- Myh9: Ser1917 [PhosphoSite, phosphoELM]
- Ncf1: Ser304 [KEA, PhosphoSite, Reactome, SIGNOR, phosphoELM; PMID 11145703, 12056906, 12734380, 8089108, 8626435, 94375440]; Thr305 [SIGNOR; PMID 12056906]; Ser316 [KEA, PhosphoSite, SIGNOR, phosphoELM; PMID 11145703, 12056906, 8626435, 96198102]; Ser321 [KEA, PhosphoSite, Reactome, SIGNOR, phosphoELM; PMID 12056906, 8089108, 8626435, 94375440]; Ser329 [KEA, PhosphoSite, Reactome, SIGNOR, phosphoELM; PMID 12056906, 12734380, 8089108, 8626435, 94375440]; Ser369 [SIGNOR; PMID 12056906]; Ser370 [PhosphoSite, SIGNOR, phosphoELM; PMID 12056906]; Thr378 [SIGNOR; PMID 12056906]; Ser380 [KEA, PhosphoSite, SIGNOR, phosphoELM; PMID 12056906, 94375440]
- Nfe2l2: Ser40 [HPRD, PhosphoSite, SIGNOR, phosphoELM; PMID 12198130]
- Nos3: Thr494 [REACH, SIGNOR; PMID 24379783, 24790142]
- Nox1: Thr429 [PhosphoSite]
- Nrgn: Ser36 [HPRD, KEA, PhosphoSite, SIGNOR, phosphoELM; PMID 8080473]
- Ocln: Ser340 [HPRD, KEA, PhosphoSite, SIGNOR, phosphoELM; PMID 11502742]; Ser491 [PhosphoSite, REACH, Sparser; PMID 22438576, 34200613]
- Oprd1: Ser344 [HPRD, phosphoELM]
- Orai1: Ser27 [SIGNOR; PMID 20534587]; Ser30 [SIGNOR; PMID 20534587]
- Pa2g4: Ser363 [HPRD, KEA, PhosphoSite, SIGNOR; PMID 11325528, 20068231]; Thr366 [HPRD, KEA, PhosphoSite, SIGNOR; PMID 11325528]
- Pam: Ser932 [HPRD, PhosphoSite, phosphoELM]; Ser937 [HPRD, phosphoELM]
- Pea15: Ser104 [HPRD, KEA, PhosphoSite, phosphoELM; PMID 17570479]
- Pebp1: Ser153 [HPRD, KEA, PhosphoSite, phosphoELM; PMID 12551925, 14654844, 20068231, 20166139]
- Plcb1: Ser887 [HPRD, PhosphoSite, phosphoELM]
- Plcb3: Ser1105 [PhosphoSite]
- Plek: Ser117 [HPRD, PhosphoSite, phosphoELM]
- Ppara: Ser179 [PhosphoSite]
- Prkaa1: Ser496 [PhosphoSite, SIGNOR; PMID 27784766]
- Prkca: Thr497 [KEA, PhosphoSite; PMID 15364915]
- Prkcb: Ser16 [HPRD, KEA, PhosphoSite, SIGNOR; PMID 8327493, 2377895]; Thr17 [HPRD, KEA, PhosphoSite, SIGNOR; PMID 8327493, 2377895]; Thr314 [PhosphoSite]; Thr324 [PhosphoSite]; Thr500 [PhosphoSite]; Thr634 [KEA; PMID 2377895]; Thr635 [HPRD, KEA, PhosphoSite; PMID 8327493]; Thr641 [KEA; PMID 18088087]; Thr642 [PhosphoSite, Reactome, SIGNOR; PMID 17115692]; Ser660 [HPRD, KEA, PhosphoSite; PMID 18071308]; Ser661 [PhosphoSite, Reactome, SIGNOR; PMID 10828076, 17115692]
- Psen1: Ser347 [SIGNOR; PMID 14576165]
- Ptpn1: Ser380 [HPRD, PhosphoSite, phosphoELM]
- Ptpn12: Ser434 [HPRD, PhosphoSite, phosphoELM]
- Ptprc: Ser1009 [HPRD, PhosphoSite, phosphoELM]
- Q6LED0: Thr7 [PhosphoSite]
- Raf1: Ser497 [SIGNOR; PMID 8288587]; Ser619 [SIGNOR; PMID 8288587]
- Rgs19: Thr201 [HPRD, PhosphoSite, phosphoELM]
- Rrad: Ser212 [SIGNOR; PMID 9677319]; Ser255 [SIGNOR; PMID 9677319]; Ser271 [SIGNOR; PMID 9677319]; Ser288 [SIGNOR; PMID 9677319]; Ser297 [SIGNOR; PMID 9677319]
- Sdc2: Ser187 [HPRD, KEA, PhosphoSite, SIGNOR, phosphoELM; PMID 19901323, 9244383]; Ser188 [HPRD, KEA, PhosphoSite, SIGNOR, phosphoELM; PMID 19901323, 9244383, 17570479]
- Shc1: Ser139 [PhosphoSite]
- Slc2a1: Ser226 [PhosphoSite]
- Slc6a9: Thr19 [SIGNOR; PMID 21864610]; Ser239 [SIGNOR; PMID 21864610]; Thr276 [SIGNOR; PMID 21864610]; Thr590 [SIGNOR; PMID 21864610]; Ser625 [SIGNOR; PMID 21864610]
- Stmn1: Ser25 [HPRD, KEA, PhosphoSite, SIGNOR, phosphoELM; PMID 11135364, 16083285, 16094384, 16964243, 17081983, 8125092, 8245003, 8325880, 8376365, 94064639, 9731215, 7637391, 9271428]; Ser38 [BEL-Large-Corpus, HPRD, KEA, PhosphoSite, SIGNOR, phosphoELM; PMID 16427064, 16964243, 17081983, 8125092, 8245003, 8325880, 8325881, 8376365, 93315482, 9731215, 15212693, 7637391, 9271428]
- Stxbp1: Ser306 [HPRD, KEA, SIGNOR; PMID 12519779, 8631738]; Ser313 [HPRD, KEA, SIGNOR; PMID 12519779, 12950453, 8631738]
- Syt6: Thr199 [PhosphoSite]; Thr284 [PhosphoSite, SIGNOR; PMID 16111671]; Thr333 [PhosphoSite]; Thr418 [PhosphoSite, SIGNOR; PMID 16111671]
- Tagln: Ser181 [HPRD, PhosphoSite, phosphoELM]
- Tfeb: Ser525 [SIGNOR, Sparser; PMID 23599343, 34905649]; Ser526 [PhosphoSite, REACH, SIGNOR, Sparser; PMID 23599343, 31987928]; Ser528 [PhosphoSite, REACH, Sparser; PMID 31987928, 34905649]
- Th: Ser31 [PhosphoSite]
- Tnni3: Ser23 [PhosphoSite]; Ser24 [PhosphoSite]; Ser43 [PhosphoSite, SIGNOR; PMID 15769444]; Ser45 [PhosphoSite, SIGNOR; PMID 15769444]; Thr144 [PhosphoSite, SIGNOR; PMID 17010989]
- Top2a: Ser28 [HPRD, KEA, PhosphoSite, SIGNOR, phosphoELM; PMID 12569090, 18691976, 19007248, 19691289, 7499337, 17081983, 96081879]
- Trpm8: Ser1040 [PhosphoSite]; Ser1041 [PhosphoSite]
- Trpv1: Thr704 [PhosphoSite, SIGNOR; PMID 24920628]
- XP+232771: Ser541 [HPRD; PMID 15611095, 20068231]